A KEGG organism pathway
Organism: Pseudobacter ginsenosidimutans (Prokaryotes > Bacteria > Bacteroidota > Pseudobacter)
Derived from the reference map by orthology, which does not show that the pathway is active here.

## Reactions
L-Glutamate => gamma-L-Glutamyl-L-cysteine. ATP + L-Glutamate + L-Cysteine <=> ADP + Orthophosphate + gamma-L-Glutamyl-L-cysteine (R00894, EC 6.3.2.2). Catalysed by glutamate---cysteine ligase / carboxylate-amine ligase: FSB84_18095.
5-Oxoproline => L-Glutamate. ATP + 5-Oxoproline + 2 H2O <=> ADP + Orthophosphate + L-Glutamate (R00251, EC 3.5.2.9). Catalysed by 5-oxoprolinase (ATP-hydrolysing) subunit A: FSB84_21785.
Glutathione => Glutathione disulfide. Hydrogen peroxide + 2 Glutathione <=> Glutathione disulfide + 2 H2O (R00274, EC 1.11.1.9). Catalysed by glutathione peroxidase: FSB84_05410, FSB84_08775.
Glutathione => Cys-Gly + L-Glutamate. Glutathione + H2O <=> Cys-Gly + L-Glutamate (R00494, EC 3.4.19.13). Catalysed by gamma-glutamyltranspeptidase / glutathione hydrolase: FSB84_14270, ggt (FSB84_18210).
Cys-Gly => Glycine + L-Cysteine. Cys-Gly + H2O <=> L-Cysteine + Glycine (R00899, EC 3.4.11.2). Catalysed by aminopeptidase N: FSB84_02005, FSB84_11080.
Glutathione + L-Amino acid => (5-L-Glutamyl)-L-amino acid + Cys-Gly. Glutathione + L-Amino acid <=> Cys-Gly + (5-L-Glutamyl)-L-amino acid (R01262, EC 2.3.2.2). Catalysed by gamma-glutamyltranspeptidase / glutathione hydrolase: FSB84_14270, ggt.
R-S-Glutathione => R-S-Cysteinylglycine + L-Glutamate. R-S-Glutathione + H2O <=> R-S-Cysteinylglycine + L-Glutamate (R03916, EC 2.3.2.2). Catalysed by gamma-glutamyltranspeptidase / glutathione hydrolase: FSB84_14270, ggt.
R-S-Cysteinylglycine => S-Substituted L-cysteine + Glycine. R-S-Cysteinylglycine + H2O <=> S-Substituted L-cysteine + Glycine (R04951, EC 3.4.11.2). Catalysed by aminopeptidase N: FSB84_02005, FSB84_11080.
NADP+ => NADPH. Isocitrate + NADP+ <=> 2-Oxoglutarate + CO2 + NADPH + H+ (R00267, EC 1.1.1.42). Catalysed by isocitrate dehydrogenase: FSB84_04130, FSB84_13715.
NADP+ => NADPH. 6-Phospho-D-gluconate + NADP+ <=> D-Ribulose 5-phosphate + CO2 + NADPH + H+ (R01528, EC 1.1.1.44). Catalysed by 6-phosphogluconate dehydrogenase: gndA (FSB84_05925).
NADP+ => NADPH. beta-D-Glucose 6-phosphate + NADP+ <=> D-Glucono-1,5-lactone 6-phosphate + NADPH + H+ (R02736, EC 1.1.1.363, 1.1.1.49). Catalysed by glucose-6-phosphate 1-dehydrogenase: FSB84_05930, zwf (FSB84_20215).

Name of this pathway: Glutathione metabolism - Pseudobacter ginsenosidimutans
KEGG pathway pgo00480
Class: Metabolism > Metabolism of other amino acids
